Organism: Roseovarius bejariae. Proteins placed by automatic annotation (unreviewed entries).

Sub-pathway: XMP from IMP
Step 1 of 1: IMP dehydrogenase (EC 1.1.1.205). Genes: guaB (FDP25_15895, A0A844CU14)
  IMP + NAD(+) + H2O = XMP + NADH + H(+) [RHEA:11708]

Pathway: XMP biosynthesis via de novo pathway (purine metabolism) in Roseovarius bejariae.
